Pathway: Nitrogen metabolism - Zymoseptoria tritici
KEGG pathway ztr00910
Organism: Zymoseptoria tritici (Eukaryotes > Fungi > Ascomycetes > Dothideomycetes)
Derived from the reference map by orthology, which does not show that the pathway is active here.
Class: Metabolism > Energy metabolism

The biological process of the nitrogen cycle is a complex interplay among different microorganisms catalyzing different reactions, where nitrogen is found in various oxidation states ranging from +5 in nitrate to -3 in ammonia. The core nitrogen cycle involves four reduction pathways and two oxidation pathways. Nitrogen fixation is the process of reducing atmospheric molecular nitrogen to ammonia, a biologically useful reduced form incorporated into amino acids and other vital compounds. The ability of fixing atmospheric nitrogen by the nitrogenase enzyme complex is present in restricted prokaryotes (diazotrophs). The other reduction pathways are assimilatory nitrate reduction and dissimilatory nitrate reduction both for conversion to ammonia, and denitrification. Denitrification is a respiration in which nitrate or nitrite is reduced as a terminal electron acceptor under low oxygen or anoxic conditions, producing gaseous nitrogen compounds (N2, NO and N2O) to the atmosphere. The two oxidation pathways are nitrification and anaerobic ammonium oxidation (anammox). Nitrification is the oxidation of ammonia (NH3) with oxygen into nitrite followed by the oxidation of nitrite into nitrate. The first step is performed by ammonia-oxidizing microorganisms (e.g., Nitrosomonas and Nitrosococcus) and the second step by nitrite-oxidizing microorganisms (e.g., Nitrobacter). Anammox is a biochemical process of oxidizing ammonium (NH4+) into dinitrogen gas (N2) using nitrite as an electron acceptor. It occurs in the anammoxosome, a membrane bound compartment inside the cytoplasm, of anammox bacteria (e.g., Planctomycetes).

Assimilatory nitrate reduction, nitrate => ammonia (module M00531, complete in this genome):
Step 1: Nitrate => Nitrite. Nitrite + NAD+ + H2O <=> Nitrate + NADH + H+ (R00794, EC 1.7.1.1, 1.7.1.2). Catalysed by nitrate reductase (NAD(P)H): MYCGRDRAFT_111003. Alternatively: Nitrite + NADP+ + H2O <=> Nitrate + NADPH + H+ (R00796, EC 1.7.1.2, 1.7.1.3). Catalysed by nitrate reductase (NAD(P)H): MYCGRDRAFT_111003.
Step 2: Nitrite => Ammonia. Ammonia + 3 NAD+ + 2 H2O <=> Nitrite + 3 NADH + 3 H+ (R00787, EC 1.7.1.4). Catalysed by nitrite reductase (NAD(P)H): MYCGRDRAFT_76215. Alternatively: Ammonia + 3 NADP+ + 2 H2O <=> Nitrite + 3 NADPH + 3 H+ (R00789, EC 1.7.1.4). Catalysed by nitrite reductase (NAD(P)H): MYCGRDRAFT_76215.

Further reactions:
Ammonia => L-Glutamine. ATP + L-Glutamate + Ammonia <=> ADP + Orthophosphate + L-Glutamine (R00253, EC 6.3.1.2). Catalysed by glutamine synthetase: MYCGRDRAFT_102064, MYCGRDRAFT_107090.
L-Glutamate <=> Ammonia. L-Glutamate + NAD+ + H2O <=> 2-Oxoglutarate + Ammonia + NADH + H+ (R00243, EC 1.4.1.2). Catalysed by glutamate dehydrogenase: MYCGRDRAFT_73150.
L-Glutamate <=> Ammonia. L-Glutamate + NADP+ + H2O <=> 2-Oxoglutarate + Ammonia + NADPH + H+ (R00248, EC 1.4.1.4). Catalysed by glutamate dehydrogenase (NADP+): MYCGRDRAFT_64379.
L-Glutamine => L-Glutamate. 2 L-Glutamate + NAD+ <=> L-Glutamine + 2-Oxoglutarate + NADH + H+ (R00093, EC 1.4.1.14). Catalysed by glutamate synthase (NADH): MYCGRDRAFT_110982.
CO2 => HCO3-. HCO3- + H+ <=> CO2 + H2O (R10092, EC 4.2.1.1). Catalysed by carbonic anhydrase: MYCGRDRAFT_70246, MYCGRDRAFT_34525; carbonic anhydrase: MYCGRDRAFT_17474, MYCGRDRAFT_40317.
HCO3- + Cyanate => Carbamate. Cyanate + H+ + HCO3- <=> CO2 + Carbamate (R03546, EC 4.2.1.104). Catalysed by cyanate lyase: MYCGRDRAFT_36277.
2-Nitropropane => Nitrite. Ethylnitronate + Oxygen + Reduced FMN <=> Acetaldehyde + Nitrite + FMN + H2O (R00025, EC 1.13.12.16). Catalysed by nitronate monooxygenase: MYCGRDRAFT_110271, MYCGRDRAFT_86766, MYCGRDRAFT_70263.
Formamide => Ammonia + Formate. Formamide + H2O <=> Formate + Ammonia (R00524, EC 3.5.1.49). Catalysed by formamidase: MYCGRDRAFT_100493.
Nitrile => Ammonia. Nitrile + 2 H2O <=> Carboxylate + Ammonia (R00540, EC 3.5.5.1). Catalysed by nitrilase: MYCGRDRAFT_69881, MYCGRDRAFT_43922.

Other genes on the map:
MYCGRDRAFT_111686: hypothetical protein [K02575]
MYCGRDRAFT_111320: hypothetical protein [K02575]

Modules complete in this genome:
Assimilatory nitrate reduction, nitrate => ammonia (M00531)
